# Solute transport > carrier-mediated transport > CDF superfamily

Organism: Chondrus crispus
Source: MapMan bin assignment (Mercator4 X4, Ensembl Plants 39)

Solute transport > carrier-mediated transport > CDF superfamily > CaCA family (3):
CHC_T00000290001, CHC_T00003221001, CHC_T00004583001

Solute transport > carrier-mediated transport > CDF superfamily > CDF family (2):
- CHC_T00003941001 (hypothetical protein)
- CHC_T00004363001 (hypothetical protein)

Identifier: 24.2.9
Parent bin: Solute transport > carrier-mediated transport
Child terms with annotated genes: Solute transport > carrier-mediated transport > CDF superfamily > CaCA family (3); Solute transport > carrier-mediated transport > CDF superfamily > CDF family (2)
